Acetoin degradation in Salipiger aestuarii

Class: Ketone degradation. Proteins placed by automatic annotation (unreviewed entries).

Other members. Genes: ATI53_103730 (A0A327Y0R1)
